Organism: Laceyella sacchari FBKL4.010, genome GCA_002893785.1 (Bacilli); 2 of 4 orthologous groups of one pathway present.

- SerA, Phosphoglycerate dehydrogenase (COG0111; EC 1.1.1.95): C1X05_02405 (AUS07786.1, 331 aa), C1X05_07305 (AUS08666.1, 526 aa)
- GlyA, Glycine/serine hydroxymethyltransferase (COG0112; EC 2.1.2.1): C1X05_16190 (AUS10223.1, 413 aa)
Not found in this genome: SerC (COG1932), SerB (COG0560)

Pathway or system: Serine biosynthesis.
